Lipid IV(A) biosynthesis in Aestuariirhabdus litorea

Class: Glycolipid biosynthesis. Proteins placed by automatic annotation (unreviewed entries).

Sub-pathway: lipid IV(A) from (3R)-3-hydroxytetradecanoyl-[acyl-carrier-protein] and UDP-N-acetyl-alpha-D-glucosamine
Step 1 of 6: acyl-[acyl-carrier-protein]--UDP-N-acetylglucosamine O-acyltransferase (EC 2.3.1.129). Genes: lpxA (D0544_08540, A0A3P3VV53)
  a (3R)-hydroxyacyl-[ACP] + UDP-N-acetyl-alpha-D-glucosamine = a UDP-3-O-[(3R)-3-hydroxyacyl]-N-acetyl-alpha-D-glucosamine + holo-[ACP] [RHEA:67812]
Step 2 of 6: UDP-3-O-acyl-N-acetylglucosamine deacetylase (EC 3.5.1.108). Genes: lpxC (D0544_09855, A0A3P3VV76)
  a UDP-3-O-[(3R)-3-hydroxyacyl]-N-acetyl-alpha-D-glucosamine + H2O = a UDP-3-O-[(3R)-3-hydroxyacyl]-alpha-D-glucosamine + acetate [RHEA:67816]
Step 4 of 6: UDP-2,3-diacylglucosamine diphosphatase (EC 3.6.1.54). Genes: lpxH (D0544_07460, A0A3P3VQL5)
  UDP-2-N,3-O-bis[(3R)-3-hydroxytetradecanoyl]-alpha-D-glucosamine + H2O = 2-N,3-O-bis[(3R)-3-hydroxytetradecanoyl]-alpha-D-glucosaminyl 1-phosphate + UMP + 2 H(+) [RHEA:25213]
Step 6 of 6: tetraacyldisaccharide 4'-kinase (EC 2.7.1.130). Genes: lpxK (D0544_06165, A0A3P3VVA6)
  a lipid A disaccharide + ATP = a lipid IVA + ADP + H(+) [RHEA:67840]
